EMBL GEMs Ehrlichia chaffeensis str Arkansas: Lysine biosynthesis
Organism: Ehrlichia chaffeensis str Arkansas
3 reactions and 1 gene.
The model file names no subsystems; reactions are grouped by the subsystem or pathway that their identifiers have in BiGG, VMH, KEGG or MetaCyc, so a group may be only a fragment of its pathway.

1. L-2,3,4,5-tetrahydrodipicolinate N2-acetyltransferase (THPAT), EC 2.3.1.89
   Acetyl-CoA + H2O + 2,3,4,5-Tetrahydrodipicolinate => Coenzyme A + N-Acetyl-L-2-amino-6-oxopimelate  (cytosol)

2. E N-acetyl-L,L-diaminopimelate aminotransferase (ADAPAT), EC 2.6.1.-
   L-Glutamate + N-Acetyl-L-2-amino-6-oxopimelate <=> 2-Oxoglutarate + N6-Acetyl-LL-2,6-diaminoheptanedioate  (cytosol)
   Genes: WP_011452876.1

3. N-acetyl-L,L-diaminopimelate deacetylase (DAPDA), EC 3.5.1.47
   H2O + N6-Acetyl-LL-2,6-diaminoheptanedioate <=> LL-2,6-Diaminoheptanedioate + Acetate  (cytosol)